Vesicle trafficking > endocytic trafficking > Retromer-mediated protein recycling > Retromer complex > component VPS26
Anthoceros agrestis, MapMan bin assignment (PLAZA 5.0)

Identifier: 22.4.2.1.3
Parent bin: Vesicle trafficking > endocytic trafficking > Retromer-mediated protein recycling > Retromer complex

Genes assigned to this bin (1):
- AagrBONN_evm.TU.Sc2ySwM_368.1596
